One subsystem of EMBL GEMs Dichelobacter nodosus VCS1703A, a genome-scale metabolic model of Dichelobacter nodosus VCS1703A: 9 reactions.
The model file names no subsystems; reactions are grouped by the subsystem or pathway that their identifiers have in BiGG, VMH, KEGG or MetaCyc, so a group may be only a fragment of its pathway.

reaction | equation | compartment | EC | gene rule | PMID
FASm220 | 3 H+ + (S)-Methylmalonyl-CoA + 2 NADPH + Arachidic acid -> CO2 + CoA + H2O + 2 NADP+ + Methyl behenic acid | cytosol | - | - | -
FASm240 | 3 H+ + (S)-Methylmalonyl-CoA + 2 NADPH + Methyl behenic acid -> CO2 + CoA + H2O + 2 NADP+ + Dimethyl lignoceric acid | cytosol | - | - | -
FASm260 | 3 H+ + (S)-Methylmalonyl-CoA + 2 NADPH + Dimethyl lignoceric acid -> CO2 + CoA + H2O + 2 NADP+ + Tri-methyl hexacosanoate | cytosol | - | - | -
FASm280 | 3 H+ + (S)-Methylmalonyl-CoA + 2 NADPH + Tri-methyl hexacosanoate -> CO2 + CoA + H2O + 2 NADP+ + Tetra-methyl octacosanoate | cytosol | - | - | -
PDIMAS | 2 H+ + 2 Tetra-methyl octacosanoate + Phthiocerol A -> 2 H2O + Phthiocerol dimycocerosate A (Mtb) | cytosol | - | - | -
PREPTHS | 14 H+ + 2 Malonyl-CoA + 2 (S)-Methylmalonyl-CoA + 10 NADPH + Eicosanoyl-ACP (n-C20:0) -> 2 CO2 + 4 CoA + 5 H2O + 10 NADP+ + Phthiocerol precursor bound ACP | cytosol | - | - | -
PREPHACPH | H2O + Phthiocerol precursor bound ACP -> Acyl carrier protein + H+ + Phthiocerol precursor | cytosol | - | - | -
PHTHDLS | H+ + Phthiocerol precursor -> CO2 + Phthiodolone | cytosol | - | - | -
PHTHS | S-Adenosyl-L-methionine + NADPH + Phthiodolone -> S-Adenosyl-L-homocysteine + NADP+ + Phthiocerol A | cytosol | - | - | -

Subsystem: Membrane Metabolism